One subsystem of AGORA2 Lactobacillus murinus ERR2221126, a genome-scale metabolic model of Lactobacillus murinus ERR2221126, version 2.01: 7 reactions and 11 genes.
Reactions are grouped by the subsystem they have in other AGORA2 strains.

1. ATP synthase (four protons for one ATP), EC 3.6.3.14
   ADP [cytoplasm] + 4 proton [extracellular] + hydrogenphosphate [cytoplasm] -> ATP [cytoplasm] + Water [cytoplasm] + 3 proton [cytoplasm]
   Genes: ERR2221126.contigs.RAST.CDS.84 and unknown gene and ERR2221126.contigs.RAST.CDS.85 and ERR2221126.contigs.RAST.CDS.83 and unknown gene and ERR2221126.contigs.RAST.CDS.87 and unknown genes and ERR2221126.contigs.RAST.CDS.86
   MetaNetX MNXR81785

2. cytochrome oxidase bd (ubiquinol-8: 2 protons), EC 1.10.3.14
   2 proton [cytoplasm] + 0.5 O2 [cytoplasm] + Ubiquinol-8 [cytoplasm] -> Water [cytoplasm] + 2 proton [extracellular] + Ubiquinone-8 [cytoplasm]
   Genes: (ERR2221126.contigs.RAST.CDS.438 and ERR2221126.contigs.RAST.CDS.439) or unknown genes and ERR2221126.contigs.RAST.CDS.440 and unknown gene and ERR2221126.contigs.RAST.CDS.441 and unknown gene)
   MetaNetX MNXR55178

3. hydrogenase (ubiquinone-8: 2 protons), EC 1.12.99.6
   Hydrogen [cytoplasm] + 2 proton [cytoplasm] + Ubiquinone-8 [cytoplasm] -> 2 proton [extracellular] + Ubiquinol-8 [cytoplasm]
   Genes: unknown genes and ERR2221126.contigs.RAST.CDS.438 and unknown genes
   MetaNetX MNXR69266

4. NADH dehydrogenase (ubiquinone-8 ), EC 1.6.5.3
   proton + Nicotinamide adenine dinucleotide - reduced + Ubiquinone-8 -> Nicotinamide adenine dinucleotide + Ubiquinol-8  (cytoplasm)
   Genes: ERR2221126.contigs.RAST.CDS.444 or ERR2221126.contigs.RAST.CDS.1211
   MetaNetX MNXR83430

5. NADH dehydrogenase (demethylmenaquinone-8 & 0 protons), EC 1.6.5.3
   2-Demethylmenaquinone 8 + proton + Nicotinamide adenine dinucleotide - reduced -> 2-Demethylmenaquinol 8 + Nicotinamide adenine dinucleotide  (cytoplasm)
   Genes: ERR2221126.contigs.RAST.CDS.444 or ERR2221126.contigs.RAST.CDS.1211
   MetaNetX MNXR26765

6. cytochrome oxidase bd (menaquinol-8: 2 protons), EC 1.10.3.12
   2 proton [cytoplasm] + Menaquinol 8 [cytoplasm] + 0.5 O2 [cytoplasm] -> Water [cytoplasm] + 2 proton [extracellular] + Menaquinone 8 [cytoplasm]
   Genes: ERR2221126.contigs.RAST.CDS.438 or ERR2221126.contigs.RAST.CDS.439
   MetaNetX MNXR68616

7. NADH dehydrogenase (menaquinone-8 & 0 protons), EC 1.6.5.3
   proton + Menaquinone 8 + Nicotinamide adenine dinucleotide - reduced -> Menaquinol 8 + Nicotinamide adenine dinucleotide  (cytoplasm)
   Genes: ERR2221126.contigs.RAST.CDS.1211 or ERR2221126.contigs.RAST.CDS.444
   MetaNetX MNXR83428

Subsystem: Respiration